Taurine and hypotaurine metabolism - Cohnella sp. LGH
KEGG pathway cohl00430
Organism: Cohnella sp. LGH (Prokaryotes > Bacteria > Bacilli > Cohnella)
Projected from a reference pathway through KEGG orthologs, so not all of it need apply to this organism.
Only part of this genome's gene assignments is listed here.
Class: Metabolism > Metabolism of other amino acids

Reactions:
- L-Alanine <=> Pyruvate. L-Alanine + NAD+ + H2O <=> Pyruvate + Ammonia + NADH + H+ (R00396, EC 1.4.1.1). Catalysed by alanine dehydrogenase: ald (J4772_10425), ald (J4772_31215).
